1-deoxy-D-xylulose 5-phosphate biosynthesis in Cucumis sativus

Class: Metabolic intermediate biosynthesis. Proteins placed by automatic annotation (unreviewed entries).

Sub-pathway: 1-deoxy-D-xylulose 5-phosphate from D-glyceraldehyde 3-phosphate and pyruvate
Step 1 of 1: 1-deoxy-D-xylulose-5-phosphate synthase (EC 2.2.1.7). Genes: Csa_6G067390 (A0A0A0KEI3), Csa_3G114510 (A0A0A0L869), Csa_2G379940 (A0A0A0LPG9)
  D-glyceraldehyde 3-phosphate + pyruvate + H(+) = 1-deoxy-D-xylulose 5-phosphate + CO2 [RHEA:12605]

Not placed at a step:
Other members. Genes: Csa_1G420340 (A0A0A0LU21)
